Phospholipid metabolism in Pan paniscus

Class: Lipid metabolism. Proteins placed by automatic annotation (unreviewed entries).

Member: 1-acylglycerophosphocholine O-acyltransferase (EC 2.3.1.23); 1-acylglycerol-3-phosphate O-acyltransferase (EC 2.3.1.51); 1-alkylglycerophosphocholine O-acetyltransferase (EC 2.3.1.67); plasmalogen synthase (EC 2.3.1.25). Genes: ENSPPAG00000031029.1 (A0A2R9AER7)
  a 1-acyl-sn-glycero-3-phosphocholine + an acyl-CoA = a 1,2-diacyl-sn-glycero-3-phosphocholine + CoA [RHEA:12937]
  1-hexadecanoyl-sn-glycero-3-phosphocholine + (9Z)-octadecenoyl-CoA = 1-hexadecanoyl-2-(9Z-octadecenoyl)-sn-glycero-3-phosphocholine + CoA [RHEA:35991]
  a 1-acyl-sn-glycero-3-phosphate + an acyl-CoA = a 1,2-diacyl-sn-glycero-3-phosphate + CoA [RHEA:19709]
  a 1-O-alkyl-sn-glycero-3-phosphocholine + acetyl-CoA = a 1-O-alkyl-2-acetyl-sn-glycero-3-phosphocholine + CoA [RHEA:18461]
  1-hexadecanoyl-sn-glycero-3-phosphocholine + acetyl-CoA = 1-hexadecanoyl-2-acetyl-sn-glycero-3-phosphocholine + CoA [RHEA:37703]
  1-O-hexadecyl-sn-glycero-3-phosphocholine + acetyl-CoA = 1-O-hexadecyl-2-acetyl-sn-glycero-3-phosphocholine + CoA [RHEA:37719]
  a 1-O-(1Z-alkenyl)-sn-glycero-3-phosphocholine + an acyl-CoA = a 1-O-(1Z-alkenyl)-2-acyl-sn-glycero-3-phosphocholine + CoA [RHEA:10344]
  1-hexadecanoyl-sn-glycero-3-phosphate + (9Z)-octadecenoyl-CoA = 1-hexadecanoyl-2-(9Z-octadecenoyl)-sn-glycero-3-phosphate + CoA [RHEA:33187]
  1-(9Z-octadecenoyl)-sn-glycero-3-phosphate + (9Z)-octadecenoyl-CoA = 1,2-di-(9Z-octadecenoyl)-sn-glycero-3-phosphate + CoA [RHEA:37131]
  nonadecanoyl-CoA + 1-(9Z-octadecenoyl)-sn-glycero-3-phosphate = 1-(9Z)-octadecenoyl-2-nonadecanoyl-sn-glycero-3-phosphate + CoA [RHEA:37595]
  1-(9Z-octadecenoyl)-sn-glycero-3-phosphate + (9Z,12Z)-octadecadienoyl-CoA = 1-(9Z)-octadecenoyl-2-(9Z,12Z)-octadecadienoyl-sn-glycero-3-phosphate + CoA [RHEA:37159]
  1-O-octadecyl-sn-glycero-3-phosphocholine + acetyl-CoA = 1-O-octadecyl-2-acetyl-sn-glycero-3-phosphocholine + CoA [RHEA:37699]
  1-O-octadecyl-sn-glycero-3-phosphocholine + (5Z,8Z,11Z,14Z)-eicosatetraenoyl-CoA = 1-O-octadecyl-2-(5Z,8Z,11Z,14Z)-eicosatetraenoyl-sn-glycero-3-phosphocholine + CoA [RHEA:37747]
  pentadecanoyl-CoA + 1-(9Z-octadecenoyl)-sn-glycero-3-phosphate = 1-(9Z)-octadecenoyl-2-pentadecanoyl-sn-glycero-3-phosphate + CoA [RHEA:37175]
  1-heptadecanoyl-sn-glycero-3-phosphate + (9Z)-octadecenoyl-CoA = 1-heptadecanoyl-2-(9Z)-octadecenoyl-sn-glycero-3-phosphate + CoA [RHEA:37151]
  1-octadecanoyl-sn-glycero-3-phosphocholine + acetyl-CoA = 1-octadecanoyl-2-acetyl-sn-glycero-3-phosphocholine + CoA [RHEA:37707]
  1-octadecanoyl-sn-glycero-3-phosphate + (9Z)-octadecenoyl-CoA = 1-octadecanoyl-2-(9Z-octadecenoyl)-sn-glycero-3-phosphate + CoA [RHEA:37163]
  1-(9Z-octadecenoyl)-sn-glycero-3-phosphate + tetradecanoyl-CoA = 1-(9Z)-octadecenoyl-2-tetradecanoyl-sn-glycero-3-phosphate + CoA [RHEA:37171]
  a 1-O-(1Z-alkenyl)-sn-glycero-3-phosphocholine + acetyl-CoA = 1-O-(1Z)-alkenyl-2-acetyl-sn-glycero-3-phosphocholine + CoA [RHEA:37711]
  1-(9Z-octadecenoyl)-sn-glycero-3-phosphate + hexadecanoyl-CoA = 1-(9Z)-octadecenoyl-2-hexadecanoyl-sn-glycero-3-phosphate + CoA [RHEA:37143]
  heptadecanoyl-CoA + 1-(9Z-octadecenoyl)-sn-glycero-3-phosphate = 1-(9Z)-octadecenoyl-2-heptadecanoyl-sn-glycero-3-phosphate + CoA [RHEA:37155]
Member: 1-acylglycerophosphocholine O-acyltransferase (EC 2.3.1.23); 1-acylglycerol-3-phosphate O-acyltransferase (EC 2.3.1.51); 1-alkylglycerophosphocholine O-acetyltransferase (EC 2.3.1.67); plasmalogen synthase (EC 2.3.1.25). Genes: ENSPPAG00000041910.1 (A0A2R9C990)
  a 1-acyl-sn-glycero-3-phosphocholine + an acyl-CoA = a 1,2-diacyl-sn-glycero-3-phosphocholine + CoA [RHEA:12937]
  1-hexadecanoyl-sn-glycero-3-phosphocholine + (9Z)-octadecenoyl-CoA = 1-hexadecanoyl-2-(9Z-octadecenoyl)-sn-glycero-3-phosphocholine + CoA [RHEA:35991]
  (9Z,12Z)-octadecadienoyl-CoA + 1-hexadecanoyl-sn-glycero-3-phosphocholine = 1-hexadecanoyl-2-(9Z,12Z-octadecadienoyl)-sn-glycero-3-phosphocholine + CoA [RHEA:35995]
  a 1-acyl-sn-glycero-3-phosphate + an acyl-CoA = a 1,2-diacyl-sn-glycero-3-phosphate + CoA [RHEA:19709]
  a 1-O-alkyl-sn-glycero-3-phosphocholine + acetyl-CoA = a 1-O-alkyl-2-acetyl-sn-glycero-3-phosphocholine + CoA [RHEA:18461]
  1-tetradecanoyl-sn-glycero-3-phosphocholine + hexadecanoyl-CoA = 1-tetradecanoyl-2-hexadecanoyl-sn-glycero-3-phosphocholine + CoA [RHEA:37655]
  1-dodecanoyl-sn-glycero-3-phosphocholine + hexadecanoyl-CoA = 1-dodecanoyl-2-hexadecanoyl-sn-glycero-3-phosphocholine + CoA [RHEA:37511]
  a 1-O-(1Z-alkenyl)-sn-glycero-3-phosphocholine + an acyl-CoA = a 1-O-(1Z-alkenyl)-2-acyl-sn-glycero-3-phosphocholine + CoA [RHEA:10344]
  1-hexadecanoyl-sn-glycero-3-phosphocholine + hexadecanoyl-CoA = 1,2-dihexadecanoyl-sn-glycero-3-phosphocholine + CoA [RHEA:35983]
  1-octadecanoyl-sn-glycero-3-phosphocholine + hexadecanoyl-CoA = 1-octadecanoyl-2-hexadecanoyl-sn-glycero-3-phosphocholine + CoA [RHEA:37527]
  1-O-hexadecyl-sn-glycero-3-phosphocholine + acetyl-CoA = 1-O-hexadecyl-2-acetyl-sn-glycero-3-phosphocholine + CoA [RHEA:37719]
  1-hexadecanoyl-sn-glycero-3-phosphocholine + acetyl-CoA = 1-hexadecanoyl-2-acetyl-sn-glycero-3-phosphocholine + CoA [RHEA:37703]
  1-(9Z-octadecenoyl)-sn-glycero-3-phosphocholine + hexadecanoyl-CoA = 1-(9Z-octadecenoyl)-2-hexadecanoyl-sn-glycero-3-phosphocholine + CoA [RHEA:37383]
  dodecanoyl-CoA + 1-hexadecanoyl-sn-glycero-3-phosphocholine = 1-hexadecanoyl-2-dodecanoyl-sn-glycero-3-phosphocholine + CoA [RHEA:37515]
  (4Z,7Z,10Z,13Z,16Z,19Z)-docosahexaenoyl-CoA + 1-hexadecanoyl-sn-glycero-3-phosphocholine = 1-hexadecanoyl-2-(4Z,7Z,10Z,13Z,16Z,19Z-docosahexaenoyl)-sn-glycero-3-phosphocholine + CoA [RHEA:37475]
  a 1-acyl-sn-glycero-3-phosphocholine + hexadecanoyl-CoA = 1-acyl-2-hexadecanoyl-sn-glycero-3-phosphocholine + CoA [RHEA:37803]
  1-acyl-sn-glycero-3-phospho-(1'-sn-glycerol) + an acyl-CoA = a 1,2-diacyl-sn-glycero-3-phospho-(1'-sn-glycerol) + CoA [RHEA:33203]
  tetradecanoyl-CoA + 1-hexadecanoyl-sn-glycero-3-phosphocholine = 1-hexadecanoyl-2-tetradecanoyl-sn-glycero-3-phosphocholine + CoA [RHEA:37867]
  1-O-octadecyl-sn-glycero-3-phosphocholine + hexadecanoyl-CoA = 1-O-octadecyl-2-hexadecanoyl-sn-glycero-3-phosphocholine + CoA [RHEA:37839]
  1-hexadecanoyl-sn-glycero-3-phospho-(1'-sn-glycerol) + hexadecanoyl-CoA = 1,2-dihexadecanoyl-sn-glycero-3-phospho-(1'-sn-glycerol) + CoA [RHEA:35851]
  hexanoyl-CoA + 1-hexadecanoyl-sn-glycero-3-phosphocholine = 1-hexadecanoyl-2-hexanoyl-sn-glycero-3-phosphocholine + CoA [RHEA:37855]
  1-acyl-sn-glycero-3-phospho-(1'-sn-glycerol) + hexadecanoyl-CoA = 1-acyl-2-hexadecanoyl-sn-glycero-3-phospho-(1'-sn-glycerol) + CoA [RHEA:37807]
  a 1-acyl-sn-glycero-3-phosphate + hexadecanoyl-CoA = 1-acyl-2-hexadecanoyl-sn-glycero-3-phosphate + CoA [RHEA:33315]
  1-O-hexadecyl-sn-glycero-3-phosphocholine + hexadecanoyl-CoA = 1-O-hexadecyl-2-hexadecanoyl-sn-glycero-3-phosphocholine + CoA [RHEA:37811]
  eicosanoyl-CoA + 1-hexadecanoyl-sn-glycero-3-phosphocholine = 1-hexadecanoyl-2-eicosanoyl-sn-glycero-3-phosphocholine + CoA [RHEA:43264]
  a 1-O-(1Z-alkenyl)-sn-glycero-3-phosphocholine + hexadecanoyl-CoA = 1-O-(1Z)-alkenyl-2-hexadecanoyl-sn-glycero-3-phosphocholine + CoA [RHEA:37819]
  octanoyl-CoA + 1-hexadecanoyl-sn-glycero-3-phosphocholine = 1-hexadecanoyl-2-octanoyl-sn-glycero-3-phosphocholine + CoA [RHEA:37859]
  1-eicosanoyl-sn-glycero-3-phosphocholine + hexadecanoyl-CoA = 1-eicosanoyl-2-hexadecanoyl-sn-glycero-3-phosphocholine + CoA [RHEA:37843]
  decanoyl-CoA + 1-hexadecanoyl-sn-glycero-3-phosphocholine = 1-hexadecanoyl-2-decanoyl-sn-glycero-3-phosphocholine + CoA [RHEA:37863]
Member: phosphatidate phosphatase (EC 3.1.3.4); diacylglycerol diphosphate phosphatase (EC 3.6.1.75). Genes: ENSPPAG00000027872.1 (A0A2R8ZXL0), ENSPPAG00000040406.1 (A0A2R9BZU0)
  a 1,2-diacyl-sn-glycero-3-phosphate + H2O = a 1,2-diacyl-sn-glycerol + phosphate [RHEA:27429]
  a 1,2-diacyl-sn-glycerol 3-diphosphate + H2O = a 1,2-diacyl-sn-glycero-3-phosphate + phosphate + H(+) [RHEA:27449]
  1-(9Z-octadecenoyl)-sn-glycero-3-phosphate + H2O = 1-(9Z-octadecenoyl)-sn-glycerol + phosphate [RHEA:39835]
  1,2-dioctanoyl-sn-glycero-3-phosphate + H2O = 1,2-dioctanoyl-sn-glycerol + phosphate [RHEA:42860]
  1,2-dioctanoyl-sn-glycero-3-diphosphate + H2O = 1,2-dioctanoyl-sn-glycero-3-phosphate + phosphate + H(+) [RHEA:42856]
Member: phosphatidate phosphatase (EC 3.1.3.4); diacylglycerol diphosphate phosphatase (EC 3.6.1.75); 2-lysophosphatidate phosphatase (EC 3.1.3.106). Genes: ENSPPAG00000041332.1 (A0A2R9C5W0)
  a 1,2-diacyl-sn-glycero-3-phosphate + H2O = a 1,2-diacyl-sn-glycerol + phosphate [RHEA:27429]
  an N-acylsphing-4-enine 1-phosphate + H2O = an N-acylsphing-4-enine + phosphate [RHEA:33743]
  N-(9Z-octadecenoyl)-ethanolamine phosphate + H2O = N-(9Z-octadecenoyl) ethanolamine + phosphate [RHEA:62160]
  1,2-di-(9Z-octadecenoyl)-sn-glycero-3-phosphate + H2O = 1,2-di-(9Z-octadecenoyl)-sn-glycerol + phosphate [RHEA:43244]
  1,2-dihexadecanoyl-sn-glycero-3-phosphate + H2O = 1,2-dihexadecanoyl-sn-glycerol + phosphate [RHEA:43236]
  a monoacyl-sn-glycero-3-phosphate + H2O = a monoacylglycerol + phosphate [RHEA:46736]
  sphing-4-enine 1-phosphate + H2O = sphing-4-enine + phosphate [RHEA:27518]
  (9Z)-octadecenoyl-sn-glycero-3-phosphate + H2O = (9Z-octadecenoyl)-glycerol + phosphate [RHEA:50884]
  N-(octanoyl)-sphing-4-enine-1-phosphate + H2O = N-octanoylsphing-4-enine + phosphate [RHEA:62040]
  1-(9Z-octadecenoyl)-sn-glycero-3-phosphate + H2O = 1-(9Z-octadecenoyl)-sn-glycerol + phosphate [RHEA:39835]
  a 1,2-diacyl-sn-glycerol 3-diphosphate + H2O = a 1,2-diacyl-sn-glycero-3-phosphate + phosphate + H(+) [RHEA:27449]
  a 1-acyl-sn-glycero-3-phosphate + H2O = a 1-acyl-sn-glycerol + phosphate [RHEA:33155]
  1-hexadecanoyl-2-(9Z-octadecenoyl)-sn-glycero-3-phosphate + H2O = 1-hexadecanoyl-2-(9Z-octadecenoyl)-sn-glycerol + phosphate [RHEA:41255]
Member: phosphatidate phosphatase (EC 3.1.3.4); diacylglycerol diphosphate phosphatase (EC 3.6.1.75). Genes: ENSPPAG00000040406.1 (A0A2R9BZT1)
  a 1,2-diacyl-sn-glycero-3-phosphate + H2O = a 1,2-diacyl-sn-glycerol + phosphate [RHEA:27429]
  1-(9Z-octadecenoyl)-sn-glycero-3-phosphate + H2O = 1-(9Z-octadecenoyl)-sn-glycerol + phosphate [RHEA:39835]
  a 1,2-diacyl-sn-glycerol 3-diphosphate + H2O = a 1,2-diacyl-sn-glycero-3-phosphate + phosphate + H(+) [RHEA:27449]
  1,2-dioctanoyl-sn-glycero-3-phosphate + H2O = 1,2-dioctanoyl-sn-glycerol + phosphate [RHEA:42860]
  1,2-dioctanoyl-sn-glycero-3-diphosphate + H2O = 1,2-dioctanoyl-sn-glycero-3-phosphate + phosphate + H(+) [RHEA:42856]
Member: phosphatidate phosphatase (EC 3.1.3.4); diacylglycerol diphosphate phosphatase (EC 3.6.1.75); 2-lysophosphatidate phosphatase (EC 3.1.3.106). Genes: ENSPPAG00000041332.1 (A0A2R9C5V4)
  a 1,2-diacyl-sn-glycero-3-phosphate + H2O = a 1,2-diacyl-sn-glycerol + phosphate [RHEA:27429]
  (9Z)-octadecenoyl-sn-glycero-3-phosphate + H2O = (9Z-octadecenoyl)-glycerol + phosphate [RHEA:50884]
  an N-acylsphing-4-enine 1-phosphate + H2O = an N-acylsphing-4-enine + phosphate [RHEA:33743]
  1,2-dihexadecanoyl-sn-glycero-3-phosphate + H2O = 1,2-dihexadecanoyl-sn-glycerol + phosphate [RHEA:43236]
  N-(9Z-octadecenoyl)-ethanolamine phosphate + H2O = N-(9Z-octadecenoyl) ethanolamine + phosphate [RHEA:62160]
  a monoacyl-sn-glycero-3-phosphate + H2O = a monoacylglycerol + phosphate [RHEA:46736]
  N-(octanoyl)-sphing-4-enine-1-phosphate + H2O = N-octanoylsphing-4-enine + phosphate [RHEA:62040]
  1,2-di-(9Z-octadecenoyl)-sn-glycero-3-phosphate + H2O = 1,2-di-(9Z-octadecenoyl)-sn-glycerol + phosphate [RHEA:43244]
  sphing-4-enine 1-phosphate + H2O = sphing-4-enine + phosphate [RHEA:27518]
  a 1,2-diacyl-sn-glycerol 3-diphosphate + H2O = a 1,2-diacyl-sn-glycero-3-phosphate + phosphate + H(+) [RHEA:27449]
  1-(9Z-octadecenoyl)-sn-glycero-3-phosphate + H2O = 1-(9Z-octadecenoyl)-sn-glycerol + phosphate [RHEA:39835]
  1-hexadecanoyl-2-(9Z-octadecenoyl)-sn-glycero-3-phosphate + H2O = 1-hexadecanoyl-2-(9Z-octadecenoyl)-sn-glycerol + phosphate [RHEA:41255]
  a 1-acyl-sn-glycero-3-phosphate + H2O = a 1-acyl-sn-glycerol + phosphate [RHEA:33155]
